Phospholipid biosynthesis in Methanobrevibacter ruminantium M1

Genome GCF_000024185.1 (Euryarchaeota); 3 of 8 orthologous groups present.

- CdsA, CDP-diglyceride synthetase (COG0575; EC 2.7.7.41): MRU_RS08475 (WP_012956491.1, 191 aa)
- PgsA, Phosphatidylglycerophosphate synthase (COG0558; EC 2.7.8.5): MRU_RS02555 (WP_012955305.1, 198 aa)
- PgpA, Phosphatidylglycerophosphatase A (COG1267; EC 3.1.3.27): MRU_RS09465 (WP_012956689.1, 405 aa)
Not found in this genome: PlsB (COG2937), PlsC (COG0204), Cls (COG1502), Psd (COG0688), PgpB (COG0671)
